Organism: Cloacibacillus porcorum. Proteins placed by automatic annotation (unreviewed entries).

Sub-pathway: 7,8-dihydroneopterin triphosphate from GTP
Step 1 of 1: GTP cyclohydrolase I (EC 3.5.4.16). Genes: folE2 (BED41_12570, A0A1B2I797)
  GTP + H2O = 7,8-dihydroneopterin 3'-triphosphate + formate + H(+) [RHEA:17473]

Pathway: 7,8-dihydroneopterin triphosphate biosynthesis (cofactor biosynthesis) in Cloacibacillus porcorum.
